# Polyketide sugar unit biosynthesis - Candidatus Methylopumilus universalis
KEGG pathway muv00523
Organism: Candidatus Methylopumilus universalis (Prokaryotes > Bacteria > Betaproteobacteria > Methylopumilus)
The steps and any description are KEGG's general ones. This genome's genes are matched to them by orthology.
Only part of this genome's gene assignments is listed here.
Class: Metabolism > Metabolism of terpenoids and polyketides

dTDP-6-deoxy-L-Tal biosynthesis, Glc-1P => dTDP-6-deoxy-L-Tal (module M01022, partly present):
(1) D-Glucose 1-phosphate => dTDP-glucose. Reaction R02328.
(2) dTDP-glucose => dTDP-4-oxo-6-deoxy-D-glucose. dTDP-glucose <=> dTDP-4-oxo-6-deoxy-D-glucose + H2O (R06513, EC 4.2.1.46). Catalysed by dTDP-glucose 4,6-dehydratase: rfbB (FIT94_04165).
(3) dTDP-4-oxo-6-deoxy-D-glucose <=> dTDP-4-dehydro-beta-L-rhamnose (R06514, EC 5.1.3.13). Catalysed by dTDP-4-dehydrorhamnose 3,5-epimerase: rfbC (FIT94_04155).
(4) dTDP-4-dehydro-beta-L-rhamnose => dTDP-6-deoxy-beta-L-talose. Reaction R10190 or R02776.
